# Naphthalene degradation - Haliovirga abyssi
KEGG pathway haby00626
Organism: Haliovirga abyssi (Prokaryotes > Bacteria > Fusobacteriota > Haliovirga)
The steps and any description are KEGG's general ones. This genome's genes are matched to them by orthology.
Class: Metabolism > Xenobiotics biodegradation and metabolism

## Reactions
1-Hydroxymethylnaphthalene => 1-Naphthaldehyde. 1-Hydroxymethylnaphthalene + NAD+ <=> 1-Naphthaldehyde + NADH + H+ (R06917, EC 1.1.1.1). Catalysed by acetaldehyde dehydrogenase / alcohol dehydrogenase: adhE (HLVA_16020); alcohol dehydrogenase: yiaY (HLVA_05370).
(2-Naphthyl)methanol => 2-Naphthaldehyde. (2-Naphthyl)methanol + NAD+ <=> 2-Naphthaldehyde + NADH + H+ (R06927, EC 1.1.1.1). Catalysed by acetaldehyde dehydrogenase / alcohol dehydrogenase: adhE; alcohol dehydrogenase: yiaY.
